One subsystem of EMBL GEMs Hyphomonas jannaschiana VP2, a genome-scale metabolic model of Hyphomonas jannaschiana VP2: 6 reactions and 4 genes.
The model file names no subsystems; reactions are grouped by the subsystem or pathway that their identifiers have in BiGG, VMH, KEGG or MetaCyc, so a group may be only a fragment of its pathway.

- Coenzyme A + H2O → 2 H+ + Pantetheine 4'-phosphate + Adenosine 3',5'-bisphosphate in the cytosol. Acyl Carrier Protein Synthase (EC 3.6.1.-), encoded by WP_051597836.1.
- 2 S-Adenosyl-L-methionine + Coproporphyrinogen III + 2 Nicotinamide adenine dinucleotide phosphate - reduced + 2 Ferredoxin (oxidized form 4:2) → 2 CO2 + 2 5'-Deoxyadenosine + 2 H+ + 2 L-Methionine + 2 Nicotinamide adenine dinucleotide phosphate + Protoporphyrinogen IX + 2 Ferredoxin (reduced form 4:2) in the cytosol. Oxygen Independent coproporphyrinogen-III oxidase, encoded by WP_035584427.1.
- 4-Amino-5-hydroxymethyl-2-methylpyrimidine + CTP → 4-Amino-2-methyl-5-phosphomethylpyrimidine + CDP + H+ in the cytosol. Hydroxymethylpyrimidine kinase (CTP), encoded by WP_035584964.1.
- 4-Amino-5-hydroxymethyl-2-methylpyrimidine + UTP → 4-Amino-2-methyl-5-phosphomethylpyrimidine + H+ + UDP in the cytosol. Hydroxymethylpyrimidine kinase (UTP), encoded by WP_035584964.1.
- 4-Amino-5-hydroxymethyl-2-methylpyrimidine + GTP → 4-Amino-2-methyl-5-phosphomethylpyrimidine + GDP + H+ in the cytosol. Hydroxymethylpyrimidine kinase (GTP), encoded by WP_035584964.1.
- D-4'-Phosphopantothenate + CTP + L-Cysteine → N-((R)-4-Phosphopantothenoyl)-L-cysteine + CDP + H+ + Phosphate in the cytosol. Phosphopantothenate-cysteine ligase (EC 6.3.2.5), encoded by WP_035577591.1.

Genes: WP_051597836.1, WP_035584427.1, WP_035584964.1, WP_035577591.1

Subsystem: Vitamins and Cofactor Biosynthesis